AMP biosynthesis via salvage pathway in Catonella morbi ATCC 51271

Class: Purine metabolism. Proteins placed by automatic annotation (unreviewed entries).

Sub-pathway: AMP from ADP
Step 1 of 1: adenylate kinase (EC 2.7.4.3). Genes: adk (GCWU0000282_000654, V2XQ46)
  AMP + ATP = 2 ADP [RHEA:12973]

Sub-pathway: AMP from adenine
Step 1 of 1: adenine phosphoribosyltransferase (EC 2.4.2.7). Genes: apt (GCWU0000282_001591, V2Y4V1)
  AMP + diphosphate = 5-phospho-alpha-D-ribose 1-diphosphate + adenine [RHEA:16609]
